Glycosphingolipid biosynthesis - lacto and neolacto series in Tribolium castaneum
Subsystem of Path2Models BMID000000141103, a genome-scale metabolic model of Tribolium castaneum. It holds 14 reactions and 3 genes.
The model assigns no subsystems; reactions are grouped by the KEGG pathway of their KEGG reaction, so a group may be only a fragment of its pathway. Arrows are two-way because the pipeline did not curate directions.

reaction | equation | compartment | EC | gene rule | PMID
MNXR60013_i: galactoside 2-alpha-L-fucosyltransferase / xyloglucan alpha-(1,2)-fucosyltransferase (FUT1) (FT1) | GDP-beta-L-fucose(2-) + MNXM7895 <-> GDP(2-) + MNXM9259 | intracellular | 2.4.1.69 | LOC655912 | -
MNXR60014_i: R06086_c | GDP-beta-L-fucose(2-) + MNXM9259 <-> GDP(2-) + MNXM9286 | intracellular | 2.4.1.69 | LOC655912 | -
MNXR60016_i | GDP-beta-L-fucose(2-) + MNXM9261 <-> GDP(2-) + MNXM9286 | intracellular | 2.4.1.69 | LOC655912 | -
MNXR60015_i | GDP-beta-L-fucose(2-) + MNXM7895 <-> GDP(2-) + MNXM9261 | intracellular | 2.4.1.69 | LOC655912 | -
MNXR60005_i: R06041_c | GDP-beta-L-fucose(2-) + MNXM9319 <-> GDP(2-) + MNXM9284 | intracellular | 2.4.1.69 | LOC655912 | -
MNXR59996_i: galactoside 2-alpha-L-fucosyltransferase / xyloglucan alpha-(1,2)-fucosyltransferase (FUT1) (FT1) | beta-D-galactosyl-(1->4)-N-acetyl-beta-D-glucosaminyl-(1->3)-beta-D-galactosyl-(1->4)-beta-D-glucosyl-(1<->1)-ceramide + GDP-beta-L-fucose(2-) <-> GDP(2-) + MNXM6482 | intracellular | 2.4.1.69 | LOC655912 | -
MNXR59998_i: galactoside 2-alpha-L-fucosyltransferase / xyloglucan alpha-(1,2)-fucosyltransferase (FUT1) (FT1) | GDP-beta-L-fucose(2-) + MNXM9299 <-> GDP(2-) + MNXM9318 | intracellular | 2.4.1.- | LOC655912 | -
MNXR60002_i: galactoside 2-alpha-L-fucosyltransferase / xyloglucan alpha-(1,2)-fucosyltransferase (FUT1) (FT1) | GDP-beta-L-fucose(2-) + MNXM4137 <-> GDP(2-) + MNXM6480 | intracellular | 2.4.1.69 | LOC655912 | -
MNXR60000_i: R06031_c | GDP-beta-L-fucose(2-) + MNXM9276 <-> GDP(2-) + MNXM9334 | intracellular | 2.4.1.69 | LOC655912 | -
MNXR55450_i: R04646 | H(+) + beta-D-galactosyl-(1->4)-N-acetyl-beta-D-glucosaminyl-(1->3)-beta-D-galactosyl-(1->4)-beta-D-glucosyl-(1<->1)-ceramide + GDP-beta-L-fucose(2-) <-> H(+) + GDP(2-) + alpha-L-fucosyl-(1->2)-beta-D-galactosyl-(1->3)-N-acetyl-beta-D-glucosaminyl-(1->3)-beta-D-galactosyl-(1->4)-beta-D-glucosyl-(1<->1)-ceramide | intracellular | 2.4.1.69 | LOC655912 | -
MNXR60033_i: Galactoside_alpha_1_2_L_fucosyltransferase | GDP-beta-L-fucose(2-) + MNXM9309 <-> GDP(2-) + Gal-alpha1->3(Fuc-alpha1->2)Gal-beta1->3GlcNAc-beta1->3LacCer | intracellular | 2.4.1.69 | LOC655912 | -
MNXR59983_i | UDP + MNXM9255 <-> MNXM4137 + UDP-N-acetyl-alpha-D-glucosamine(2-) | intracellular | 2.4.1.149 | LOC100141898 | -
MNXR59692_i: UDP-N-acetyl-D-glucosamine:beta-D-galactosyl-1,4-N-acetyl-beta-D-glucosaminyl-1,3-beta-D-galactosyl-1,4-beta-D-glucosylceramide beta-1,3-acetylglucosaminyltransferase | H(+) + UDP + N-acetyl-beta-D-glucosaminyl-(1->3)-beta-D-galactosyl-(1->4)-N-acetyl-beta-D-glucosaminyl-(1->3)-beta-D-galactosyl-(1->4)-beta-D-glucosyl-(1<->1)-ceramide <-> beta-D-galactosyl-(1->4)-N-acetyl-beta-D-glucosaminyl-(1->3)-beta-D-galactosyl-(1->4)-beta-D-glucosyl-(1<->1)-ceramide + UDP-N-acetyl-alpha-D-glucosamine(2-) | intracellular | 2.4.1.149, 2.4.1.163 | LOC100141898 | -
MNXR57075_i: UDPgalactose:N-acetyl-D-glucosaminyl-1,3-D-galactosyl-1,4-D-glucosylceramide beta-D-galactosyltransferase | H(+) + beta-D-galactosyl-(1->4)-N-acetyl-beta-D-glucosaminyl-(1->3)-beta-D-galactosyl-(1->4)-beta-D-glucosyl-(1<->1)-ceramide + UDP <-> N-acetyl-beta-D-glucosaminyl-(1->3)-beta-D-galactosyl-(1->4)-beta-D-glucosyl-(1<->1)-ceramide + UDP-alpha-D-galactose | intracellular | 2.4.1.-, 2.4.1.86 | 661600 | -